Arginine and proline metabolism in Marinobacter lutaoensis T5054
Subsystem of EMBL GEMs Marinobacter lutaoensis T5054, a genome-scale metabolic model of Marinobacter lutaoensis T5054. It holds 34 reactions and 36 genes.
The model file names no subsystems; reactions are grouped by the subsystem or pathway that their identifiers have in BiGG, VMH, KEGG or MetaCyc, so a group may be only a fragment of its pathway.

1. Adenosylmethionine decarboxylase, EC 4.1.1.50
   S-Adenosyl-L-methionine + H+ => S-Adenosylmethioninamine + CO2  (cytosol)
   Genes: WP_076724948.1

2. Spermidine synthase, EC 2.5.1.16
   S-Adenosylmethioninamine + Putrescine => 5-Methylthioadenosine + H+ + Spermidine  (cytosol)
   Genes: WP_076723003.1

3. 5  methylthioadenosine phosphorylase, EC 2.4.2.28
   5-Methylthioadenosine + Phosphate => Adenine + 5-Methylthio-5-deoxy-D-ribose 1-phosphate  (cytosol)
   Genes: WP_076722678.1

4. 5-methylthioribose-1-phosphate isomerase, EC 5.3.1.23
   5-Methylthio-5-deoxy-D-ribose 1-phosphate <=> 5-Methylthio-5-deoxy-D-ribulose 1-phosphate  (cytosol)
   Genes: WP_076723775.1 or WP_084206899.1

5. 5-Methylthio-5-deoxy-D-ribulose 1-phosphate dehydratase, EC 4.2.1.109
   5-Methylthio-5-deoxy-D-ribulose 1-phosphate => H2O + 2,3-diketo-5-methylthio-1-phosphopentane  (cytosol)
   Genes: WP_076725652.1

6. 2 3 diketo 5 methylthio 1 phosphopentane degradation reaction
   3 H2O + 2,3-diketo-5-methylthio-1-phosphopentane => Formate + 6 H+ + Phosphate + 2-keto-4-methylthiobutyrate  (cytosol)

7. 2-keto-4-methylthiobutyrate transamination, EC 2.6.1.5, 2.6.1.57
   L-Glutamate + 2-keto-4-methylthiobutyrate => 2-Oxoglutarate + L-Methionine  (cytosol)
   Genes: WP_076725161.1

8. 4-aminobutyrate transaminase, EC 2.6.1.19
   4-Aminobutanoate + 2-Oxoglutarate => L-Glutamate + Succinic semialdehyde  (cytosol)
   Genes: WP_076723328.1 or WP_076725341.1

9. N-acetylglutamate synthase, EC 2.3.1.1
   Acetyl-CoA + L-Glutamate => N-Acetyl-L-glutamate + CoA + H+  (cytosol)
   Genes: WP_076724952.1 or WP_076725146.1

10. Acetylglutamate kinase, EC 2.7.2.8
   N-Acetyl-L-glutamate + ATP => N-Acetyl-L-glutamyl 5-phosphate + ADP  (cytosol)
   Genes: WP_076724954.1

11. N-acetyl-g-glutamyl-phosphate reductase, EC 1.2.1.38
   N-Acetyl-L-glutamate 5-semialdehyde + NADP+ + Phosphate <=> N-Acetyl-L-glutamyl 5-phosphate + H+ + NADPH  (cytosol)
   Genes: WP_076725752.1

12. Acetylornithine transaminase, EC 2.6.1.11
   N2-Acetyl-L-ornithine + 2-Oxoglutarate <=> N-Acetyl-L-glutamate 5-semialdehyde + L-Glutamate  (cytosol)
   Genes: WP_076724684.1

13. N-acetylornithine deacetylase
   N-Acetyl-L-glutamate 5-semialdehyde + H2O => Acetate + L-Glutamate 5-semialdehyde  (cytosol)

14. L-glutamate 5-semialdehyde dehydratase (spontaneous)
   L-Glutamate 5-semialdehyde => 1-Pyrroline-5-carboxylate + H+ + H2O  (cytosol)
   Genes: none (spontaneous)

15. 1-pyrroline-5-carboxylate dehydrogenase, EC 1.5.1.12
   1-Pyrroline-5-carboxylate + 2 H2O + NAD+ => L-Glutamate + H+ + NADH  (cytosol)
   Genes: WP_076724497.1

16. Glutamate 5-kinase, EC 2.7.2.11
   ATP + L-Glutamate => ADP + L-Glutamate 5-phosphate  (cytosol)
   Genes: WP_076723269.1

17. Glutamate-5-semialdehyde dehydrogenase, EC 1.2.1.41
   L-Glutamate 5-phosphate + H+ + NADPH => L-Glutamate 5-semialdehyde + NADP+ + Phosphate  (cytosol)
   Genes: WP_076725190.1

18. Pyrroline-5-carboxylate reductase, EC 1.5.1.2
   1-Pyrroline-5-carboxylate + 2 H+ + NADPH => NADP+ + L-Proline  (cytosol)
   Genes: WP_076725684.1

19. Proline dehydrogenase, EC 1.5.99.8
   FAD + L-Proline => 1-Pyrroline-5-carboxylate + FADH2 + H+  (cytosol)
   Genes: WP_076724497.1

20. Succinate-semialdehyde dehydrogenase (NAD), EC 1.2.1.24
   H2O + NAD+ + Succinic semialdehyde => 2 H+ + NADH + Succinate  (cytosol)
   Genes: WP_084206784.1

21. Succinate-semialdehyde dehydrogenase (NADP), EC 1.2.1.79
   H2O + NADP+ + Succinic semialdehyde => 2 H+ + NADPH + Succinate  (cytosol)
   Genes: WP_076723326.1 or WP_076725029.1 or WP_084206784.1

22. Succinylornithine transaminase, EC 2.6.1.81
   2-Oxoglutarate + N2-Succinyl-L-ornithine => L-Glutamate + N2-Succinyl-L-glutamate 5-semialdehyde  (cytosol)
   Genes: WP_076724684.1

23. Succinylglutamic semialdehyde dehydrogenase, EC 1.2.1.71
   H2O + NAD+ + N2-Succinyl-L-glutamate 5-semialdehyde => 2 H+ + NADH + N2-Succinyl-L-glutamate  (cytosol)
   Genes: WP_076724681.1

24. Succinylglutamate desuccinylase, EC 3.5.1.96
   H2O + N2-Succinyl-L-glutamate => L-Glutamate + Succinate  (cytosol)
   Genes: WP_076724676.1

25. Aminopeptidase (pro-gly)
   H2O + L-Prolinylglycine => Glycine + L-Proline  (cytosol)
   Genes: WP_076724273.1 or WP_076725600.1

26. Arginine decarboxylase, EC 4.1.1.19
   L-Arginine + H+ => Agmatine + CO2  (periplasm)
   Genes: WP_076723004.1

27. Carbamoyl-phosphate synthase (glutamine-hydrolysing), EC 6.3.5.5
   2 ATP + L-Glutamine + H2O + Bicarbonate => 2 ADP + Carbamoyl phosphate + L-Glutamate + 2 H+ + Phosphate  (cytosol)
   Genes: WP_076724718.1 or WP_076724719.1 or (WP_076724718.1 and WP_076724719.1)

28. Ornithine carbamoyltransferase, EC 2.1.3.3
   Carbamoyl phosphate + Ornithine <=> L-Citrulline + H+ + Phosphate  (cytosol)
   Genes: WP_076723534.1 or WP_076725281.1

29. Argininosuccinate synthase, EC 6.3.4.5
   L-Aspartate + ATP + L-Citrulline => AMP + N(omega)-(L-Arginino)succinate + H+ + Diphosphate  (cytosol)
   Genes: WP_076722582.1

30. Argininosuccinate lyase, EC 4.3.2.1
   N(omega)-(L-Arginino)succinate <=> L-Arginine + Fumarate  (cytosol)
   Genes: WP_076723026.1

31. Arginine decarboxylase, EC 4.1.1.19
   L-Arginine + H+ => Agmatine + CO2  (cytosol)
   Genes: WP_076723004.1

32. Arginine succinyltransferase, EC 2.3.1.109
   L-Arginine + Succinyl-CoA => CoA + H+ + N2-Succinyl-L-arginine  (cytosol)
   Genes: WP_076724682.1 or (WP_076724682.1 and WP_076724683.1)

33. Succinylarginine dihydrolase, EC 3.5.3.23
   2 H+ + 2 H2O + N2-Succinyl-L-arginine => CO2 + 2 Ammonium + N2-Succinyl-L-ornithine  (cytosol)
   Genes: WP_076724680.1 or WP_076724684.1

34. Ornithine Decarboxylase, EC 4.1.1.17
   H+ + Ornithine => CO2 + Putrescine  (cytosol)
   Genes: WP_076723774.1

Genes: WP_076723328.1, WP_076725341.1, WP_076724954.1, WP_076724952.1, WP_076725146.1, WP_076724684.1, WP_076724948.1, WP_076725752.1, WP_076724273.1, WP_076725600.1, WP_076723004.1, WP_076723026.1, WP_076722582.1, WP_076724682.1, WP_076724683.1, WP_076724718.1, WP_076724719.1, WP_076725190.1, WP_076723269.1, WP_076725652.1, WP_076722678.1, WP_076723775.1, WP_084206899.1, WP_076723534.1, WP_076725281.1, WP_076723774.1, WP_076724497.1, WP_076725684.1, WP_076724680.1, WP_076724676.1, WP_076724681.1, WP_076723003.1, WP_084206784.1, WP_076723326.1, WP_076725029.1, WP_076725161.1